Phenylalanine metabolism in Staphylococcus pasteuri BAB3
Subsystem of AGORA2 Staphylococcus pasteuri BAB3, a genome-scale metabolic model of Staphylococcus pasteuri BAB3, version 2.01. It holds 10 reactions and 9 genes.

reaction | equation | compartment | EC | gene rule | PMID
3-deoxy-D-arabino-heptulosonate 7-phosphate synthetase | D-Erythrose 4-phosphate + Water + Phosphoenolpyruvate → 2-Dehydro-3-deoxy-D-arabino-heptonate 7-phosphate + hydrogenphosphate | cytosol | 4.1.2.15 | Staphylococcus_pasteuri_BAB3__.RAST.CDS.1314 and unknown genes | -
3-dehydroquinate synthase | 2-Dehydro-3-deoxy-D-arabino-heptonate 7-phosphate → 3-Dehydroquinate + hydrogenphosphate | cytosol | 4.2.3.4 | Staphylococcus_pasteuri_BAB3__.RAST.CDS.1060 | -
3-dehydroquinate dehydratase, irreversible | 3-Dehydroquinate → 3-Dehydroshikimate + Water | cytosol | 4.2.1.10 | Staphylococcus_pasteuri_BAB3__.RAST.CDS.522 | -
shikimate dehydrogenase | 3-Dehydroshikimate + proton + Nicotinamide adenine dinucleotide phosphate - reduced ⇌ Nicotinamide adenine dinucleotide phosphate + Shikimate | cytosol | 1.1.1.25 | Staphylococcus_pasteuri_BAB3__.RAST.CDS.1187 | -
shikimate kinase | ATP + Shikimate → ADP + proton + Shikimate 5-phosphate | cytosol | 2.7.1.71 | Staphylococcus_pasteuri_BAB3__.RAST.CDS.1128 | -
3-phosphoshikimate 1-carboxyvinyltransferase | Phosphoenolpyruvate + Shikimate 5-phosphate ⇌ 5-O-(1-Carboxyvinyl)-3-phosphoshikimate + hydrogenphosphate | cytosol | 2.5.1.19 | Staphylococcus_pasteuri_BAB3__.RAST.CDS.1059 | -
chorismate synthase | 5-O-(1-Carboxyvinyl)-3-phosphoshikimate → chorismate + hydrogenphosphate | cytosol | 4.2.3.5 | Staphylococcus_pasteuri_BAB3__.RAST.CDS.1061 | -
L-arogenate:2-oxoglutarate aminotransferase | L-Arogenate + Oxaloacetate ⇌ L-aspartate + Prephenate | cytosol | 2.6.1.57 | Staphylococcus_pasteuri_BAB3__.RAST.CDS.432 | -
prephenate dehydratase | proton + Prephenate → Carbon dioxide + Water + keto-phenylpyruvate | cytosol | 4.2.1.51 | Staphylococcus_pasteuri_BAB3__.RAST.CDS.2395 | -
Phenylalanine Transaminase | 2-Oxoglutarate + L-phenylalanine ⇌ L-glutamate + keto-phenylpyruvate | cytosol | 2.6.1.1, 2.6.1.42, 2.6.1.5, 2.6.1.57, 2.6.1.58, 2.6.1.9 | Staphylococcus_pasteuri_BAB3__.RAST.CDS.432 and unknown gene | -